Brast03G309200 targets
Brachypodium stacei, PlantRegMap

Method: promoter motif matches that lie in conserved elements or pass the FunTFBS conservation filter

Targets with a functional binding site (FunTFBS) (11):
Brast08G042300, Brast03G195300, Brast08G249700, Brast09G077000, Brast09G242300, Brast04G314100, Brast08G203300, Brast03G243400, Brast02G273800, Brast10G052600, Brast05G137800

Targets with a motif in a conserved element (54):
Brast04G122800, Brast04G183200, Brast01G100300, Brast04G028600, Brast02G203800, Brast07G032400, Brast10G163100, Brast01G119300, Brast01G100400, Brast02G181000, Brast03G025900, Brast07G222100, Brast05G144100, Brast10G053100, Brast10G149800, Brast01G202000, Brast01G406100, Brast04G226400, Brast04G049500, Brast08G244800, Brast01G389300, Brast05G108800, Brast04G319300, Brast09G110000, Brast05G237400,
Brast04G205500, Brast01G062600, Brast01G270900, Brast01G335500, Brast06G021700, Brast05G080000, Brast02G127900, Brast03G202500, Brast09G175800, Brast06G013300, Brast02G065200, Brast02G112000, Brast02G152800, Brast02G263300, Brast09G139100, Brast04G255200, Brast01G184000, Brast01G093500, Brast02G079300, Brast09G089800, Brast04G069100, Brast06G061400, Brast08G139300, Brast09G154600, Brast09G095400,
Brast02G129000, Brast04G044300, Brast06G113700, Brast01G341700
